A KEGG organism pathway
Organism: Symbiopectobacterium purcellii (Prokaryotes > Bacteria > Enterobacteria > Symbiopectobacterium)
Projected from a reference pathway through KEGG orthologs, so not all of it need apply to this organism.

Reaction sequence 1 (genes listed for only part of it):
1) L-Methionine => S-Adenosyl-L-methionine. Orthophosphate + Diphosphate + S-Adenosyl-L-methionine <=> ATP + L-Methionine + H2O (R00177, EC 2.5.1.6). Catalysed by S-adenosylmethionine synthetase: metK (K6K13_05385).
2) S-Adenosyl-L-methionine => S-Adenosylmethioninamine. S-Adenosyl-L-methionine + H+ <=> S-Adenosylmethioninamine + CO2 (R00178, EC 4.1.1.50). Catalysed by S-adenosylmethionine decarboxylase: speD (K6K13_15815).
3) S-Adenosylmethioninamine => 5'-Methylthioadenosine. S-Adenosylmethioninamine + Putrescine <=> 5'-Methylthioadenosine + Spermidine (R01920, EC 2.5.1.16). Catalysed by spermidine synthase: speE (K6K13_15810).
4) 5'-Methylthioadenosine => 5-Methylthio-D-ribose. 5'-Methylthioadenosine + H2O <=> Adenine + 5-Methylthio-D-ribose (R01401, EC 3.2.2.9). Catalysed by adenosylhomocysteine nucleosidase: mtnN (K6K13_15650).
5) 5-Methylthio-D-ribose => S-Methyl-5-thio-D-ribose 1-phosphate. ATP + 5-Methylthio-D-ribose <=> ADP + S-Methyl-5-thio-D-ribose 1-phosphate (R04143, EC 2.7.1.100). Catalysed by 5-methylthioribose kinase: mtnK (K6K13_16595).
Alternative to steps 4-5: 5'-Methylthioadenosine => S-Methyl-5-thio-D-ribose 1-phosphate. 5'-Methylthioadenosine + Orthophosphate <=> Adenine + S-Methyl-5-thio-D-ribose 1-phosphate (R01402, EC 2.4.2.28). Catalysed by purine-nucleoside/S-methyl-5'-thioadenosine phosphorylase / adenosine deaminase: pgeF (K6K13_15970).
6) S-Methyl-5-thio-D-ribose 1-phosphate <=> S-Methyl-5-thio-D-ribulose 1-phosphate (R04420, EC 5.3.1.23). Catalysed by methylthioribose-1-phosphate isomerase: mtnA (K6K13_16600).
7) S-Methyl-5-thio-D-ribulose 1-phosphate => 2,3-Diketo-5-methylthiopentyl-1-phosphate. S-Methyl-5-thio-D-ribulose 1-phosphate <=> 2,3-Diketo-5-methylthiopentyl-1-phosphate + H2O (R07392, EC 4.2.1.109). Catalysed by methylthioribulose-1-phosphate dehydratase: K6K13_16615.
8) 2,3-Diketo-5-methylthiopentyl-1-phosphate => 2-Hydroxy-3-keto-5-methylthiopentenyl-1-phosphate. Reaction R07393. No gene is listed for this step.
9) 2-Hydroxy-3-keto-5-methylthiopentenyl-1-phosphate => 1,2-Dihydroxy-5-(methylthio)pent-1-en-3-one. Reaction R07394. No gene is listed for this step.
Alternative to steps 8-9: 2,3-Diketo-5-methylthiopentyl-1-phosphate => 1,2-Dihydroxy-5-(methylthio)pent-1-en-3-one. 2,3-Diketo-5-methylthiopentyl-1-phosphate + H2O <=> 1,2-Dihydroxy-5-(methylthio)pent-1-en-3-one + Orthophosphate (R07395, EC 3.1.3.77). Catalysed by enolase-phosphatase E1: mtnC (K6K13_16610).
10) 1,2-Dihydroxy-5-(methylthio)pent-1-en-3-one => 4-Methylthio-2-oxobutanoic acid. 1,2-Dihydroxy-5-(methylthio)pent-1-en-3-one + Oxygen <=> 4-Methylthio-2-oxobutanoic acid + Formate (R07364, EC 1.13.11.54). Catalysed by 1,2-dihydroxy-3-keto-5-methylthiopentene dioxygenase: K6K13_16605.
11) 4-Methylthio-2-oxobutanoic acid => L-Methionine. 4-Methylthio-2-oxobutanoic acid + L-Glutamate <=> L-Methionine + 2-Oxoglutarate (R07396, EC 2.6.1.57). Catalysed by aromatic-amino-acid transaminase: K6K13_17590.

Reaction sequence 2 (genes listed for only part of it):
1) L-Aspartate => 4-Phospho-L-aspartate. ATP + L-Aspartate <=> ADP + 4-Phospho-L-aspartate (R00480, EC 2.7.2.4). Catalysed by aspartate kinase: lysC (K6K13_04935); bifunctional aspartokinase / homoserine dehydrogenase 1: thrA (K6K13_18310); bifunctional aspartokinase / homoserine dehydrogenase 2: K6K13_00845.
2) 4-Phospho-L-aspartate => L-Aspartate 4-semialdehyde. L-Aspartate 4-semialdehyde + Orthophosphate + NADP+ <=> 4-Phospho-L-aspartate + NADPH + H+ (R02291, EC 1.2.1.11). Catalysed by aspartate-semialdehyde dehydrogenase: asd (K6K13_21970).
3) L-Aspartate 4-semialdehyde <=> L-Homoserine. L-Homoserine + NAD+ <=> L-Aspartate 4-semialdehyde + NADH + H+ (R01773, EC 1.1.1.3). Catalysed by bifunctional aspartokinase / homoserine dehydrogenase 1: thrA; bifunctional aspartokinase / homoserine dehydrogenase 2: K6K13_00845. Alternatively: L-Homoserine + NADP+ <=> L-Aspartate 4-semialdehyde + NADPH + H+ (R01775, EC 1.1.1.3). Catalysed by bifunctional aspartokinase / homoserine dehydrogenase 1: thrA; bifunctional aspartokinase / homoserine dehydrogenase 2: K6K13_00845.
4) L-Homoserine <=> O-Succinyl-L-homoserine. Succinyl-CoA + L-Homoserine <=> CoA + O-Succinyl-L-homoserine (R01777, EC 2.3.1.46). Catalysed by homoserine O-acetyltransferase/O-succinyltransferase: K6K13_01690; homoserine O-succinyltransferase/O-acetyltransferase: metA (K6K13_04850).
5) O-Succinyl-L-homoserine => L-Cystathionine. O-Succinyl-L-homoserine + L-Cysteine <=> L-Cystathionine + Succinate (R03260, EC 2.5.1.48). Catalysed by cystathionine gamma-synthase: metB (K6K13_00840).
6) From the product of step 3: L-Homoserine => O-Phospho-L-homoserine. ATP + L-Homoserine <=> ADP + O-Phospho-L-homoserine (R01771, EC 2.7.1.39). Catalysed by homoserine kinase: thrB (K6K13_18305).
7) O-Phospho-L-homoserine => L-Cystathionine. Reaction R13363. No gene is listed for this step.
8) L-Cystathionine => L-Homocysteine. L-Cystathionine + H2O <=> L-Homocysteine + Ammonia + Pyruvate (R01286, EC 4.4.1.13). Catalysed by cysteine-S-conjugate beta-lyase: metC (K6K13_01600); cysteine-S-conjugate beta-lyase: K6K13_00110.
9) L-Homocysteine => L-Methionine. 5-Methyltetrahydrofolate + L-Homocysteine <=> Tetrahydrofolate + L-Methionine (R00946, EC 2.1.1.13). Catalysed by 5-methyltetrahydrofolate--homocysteine methyltransferase: metH (K6K13_04890). Alternatively: 5-Methyltetrahydropteroyltri-L-glutamate + L-Homocysteine <=> Tetrahydropteroyltri-L-glutamate + L-Methionine (R04405, EC 2.1.1.14). Catalysed by 5-methyltetrahydropteroyltriglutamate--homocysteine methyltransferase: K6K13_18630, metE (K6K13_04675).

Reaction sequence 3:
1) L-Serine <=> O-Acetyl-L-serine. L-Serine + Acetyl-CoA <=> O-Acetyl-L-serine + CoA (R00586, EC 2.3.1.30). Catalysed by serine O-acetyltransferase: K6K13_14630, cysE (K6K13_20115).
2) O-Acetyl-L-serine + Hydrogen sulfide => L-Cysteine. O-Acetyl-L-serine + Hydrogen sulfide <=> L-Cysteine + Acetate (R00897, EC 2.5.1.47). Catalysed by cysteine synthase: cysK (K6K13_04355), K6K13_05600.

Reaction sequence 4 (genes listed for only part of it):
1) L-Methionine => S-Adenosyl-L-methionine. Reaction R00177 (metK), as in step 1 of reaction sequence 1.
2) S-Adenosyl-L-methionine => S-Adenosyl-L-homocysteine. Reaction R10404. No gene is listed for this step.
3) S-Adenosyl-L-homocysteine => S-Ribosyl-L-homocysteine. S-Adenosyl-L-homocysteine + H2O <=> S-Ribosyl-L-homocysteine + Adenine (R00194, EC 3.2.2.9). Catalysed by adenosylhomocysteine nucleosidase: mtnN.
4) S-Ribosyl-L-homocysteine => L-Homocysteine. S-Ribosyl-L-homocysteine <=> (S)-4,5-Dihydroxypentane-2,3-dione + L-Homocysteine (R01291, EC 4.4.1.21). Catalysed by S-ribosylhomocysteine lyase: luxS (K6K13_16055).
5) L-Homocysteine => L-Cystathionine. Reaction R10305. No gene is listed for this step.
6) L-Cystathionine <=> L-Cysteine. Reaction R01001. No gene is listed for this step.

Further reactions:
S-Adenosyl-L-methionine => N-Acyl-L-homoserine lactone + 5'-Methylthioadenosine. Acyl-[acyl-carrier protein] + S-Adenosyl-L-methionine <=> Acyl-carrier protein + 5'-Methylthioadenosine + N-Acyl-L-homoserine lactone (R08940, EC 2.3.1.184). Catalysed by acyl homoserine lactone synthase: K6K13_21040.
1,2-Dihydroxy-5-(methylthio)pent-1-en-3-one => 3-(Methylthio)propanoate. 1,2-Dihydroxy-5-(methylthio)pent-1-en-3-one + Oxygen <=> 3-(Methylthio)propanoate + Formate + CO (R07363, EC 1.13.11.53). Catalysed by 1,2-dihydroxy-3-keto-5-methylthiopentene dioxygenase: K6K13_16605.
L-Homocysteine => L-Methionine. S-Methyl-L-methionine + L-Homocysteine <=> 2 L-Methionine (R11063, EC 2.1.1.10). Catalysed by homocysteine S-methyltransferase: mmuM (K6K13_07855).
L-Homoserine => O-Acetyl-L-homoserine. Acetyl-CoA + L-Homoserine <=> CoA + O-Acetyl-L-homoserine (R01776, EC 2.3.1.31). Catalysed by homoserine O-acetyltransferase/O-succinyltransferase: K6K13_01690; homoserine O-succinyltransferase/O-acetyltransferase: metA.
O-Acetyl-L-homoserine => L-Homocysteine. O-Acetyl-L-homoserine + Thiosulfate + Thioredoxin + H+ <=> L-Homocysteine + Sulfite + Thioredoxin disulfide + Acetate (R02026). Catalysed by cystathionine gamma-synthase: metB.
O-Acetyl-L-homoserine => L-Cystathionine. O-Acetyl-L-homoserine + L-Cysteine <=> L-Cystathionine + Acetate (R03217, EC 2.5.1.48). Catalysed by cystathionine gamma-synthase: metB.
O-Succinyl-L-homoserine => 2-Oxobutanoate. O-Succinyl-L-homoserine + H2O <=> 2-Oxobutanoate + Succinate + Ammonia (R00999, EC 2.5.1.48). Catalysed by cystathionine gamma-synthase: metB.
2-Oxobutanoate <=> (S)-2-Aminobutanoate. (S)-2-Aminobutanoate + 2-Oxoglutarate <=> 2-Oxobutanoate + L-Glutamate (R10991, EC 2.6.1.42). Catalysed by branched-chain amino acid aminotransferase: K6K13_22340.
(S)-2-Aminobutanoate => gamma-L-Glutamyl-L-2-aminobutyrate. ATP + L-Glutamate + (S)-2-Aminobutanoate <=> ADP + Orthophosphate + gamma-L-Glutamyl-L-2-aminobutyrate (R10993, EC 6.3.2.2). Catalysed by glutamate---cysteine ligase: gshA (K6K13_16060).
gamma-L-Glutamyl-L-2-aminobutyrate => Ophthalmate. ATP + gamma-L-Glutamyl-L-2-aminobutyrate + Glycine <=> ADP + Orthophosphate + Ophthalmate (R10994, EC 6.3.2.3). Catalysed by glutathione synthase: gshB (K6K13_05365).
O-Succinyl-L-homoserine => L-Homocysteine. O-Succinyl-L-homoserine + Hydrogen sulfide <=> L-Homocysteine + Succinate (R01288, EC 2.5.1.48). Catalysed by cystathionine gamma-synthase: metB.
L-Cysteine <=> Pyruvate. L-Cysteine + H2O <=> Hydrogen sulfide + Pyruvate + Ammonia (R00782, EC 4.4.1.13). Catalysed by cysteine-S-conjugate beta-lyase: metC; cysteine-S-conjugate beta-lyase: K6K13_00110.
3-Sulfino-L-alanine => 3-Sulfinylpyruvate. 3-Sulfino-L-alanine + 2-Oxoglutarate <=> 3-Sulfinylpyruvate + L-Glutamate (R02619, EC 2.6.1.1). Catalysed by aspartate aminotransferase: K6K13_11830.
Mercaptopyruvate => Pyruvate. Mercaptopyruvate + Thioredoxin <=> Hydrogen sulfide + Pyruvate + Thioredoxin disulfide (R03105, EC 2.8.1.2). Catalysed by thiosulfate/3-mercaptopyruvate sulfurtransferase: sseA (K6K13_15265).
L-Cysteine <=> Mercaptopyruvate. L-Cysteine + 2-Oxoglutarate <=> Mercaptopyruvate + Glutamate (R00896, EC 2.6.1.1). Catalysed by aspartate aminotransferase: K6K13_11830.
L-Cysteate <=> 3-Sulfopyruvate. L-Cysteate + 2-Oxoglutarate <=> 3-Sulfopyruvate + L-Glutamate (R02433, EC 2.6.1.1). Catalysed by aspartate aminotransferase: K6K13_11830.
L-Cystine => Thiocysteine. L-Cystine + H2O <=> Pyruvate + Ammonia + Thiocysteine (R02408, EC 4.4.1.13). Catalysed by cysteine-S-conjugate beta-lyase: metC; cysteine-S-conjugate beta-lyase: K6K13_00110.
L-Serine => Dehydroalanine. L-Serine <=> Dehydroalanine + H2O (R00590, EC 4.3.1.17). Catalysed by L-serine dehydratase: K6K13_10650, K6K13_14860.
O-Phospho-L-serine <=> 3-Phosphonooxypyruvate. O-Phospho-L-serine + 2-Oxoglutarate <=> 3-Phosphonooxypyruvate + L-Glutamate (R04173, EC 2.6.1.52). Catalysed by phosphoserine aminotransferase: serC (K6K13_12310).
3-Phosphonooxypyruvate <=> 3-Phospho-D-glycerate. 3-Phospho-D-glycerate + NAD+ <=> 3-Phosphonooxypyruvate + NADH + H+ (R01513, EC 1.1.1.95). Catalysed by D-3-phosphoglycerate dehydrogenase / 2-oxoglutarate reductase: serA (K6K13_05500).
O-Phospho-L-serine => L-Cysteine. O-Phospho-L-serine + Hydrogen sulfide <=> L-Cysteine + Orthophosphate (R07274, EC 2.5.1.47). Catalysed by cysteine synthase: cysK, K6K13_05600.
1-Aminocyclopropane-1-carboxylate => 2-Oxobutanoate. 1-Aminocyclopropane-1-carboxylate + H2O <=> 2-Oxobutanoate + Ammonia (R00997, EC 3.5.99.7). Catalysed by 1-aminocyclopropane-1-carboxylate deaminase: K6K13_02100.
O-Acetyl-L-serine => S-Sulfo-L-cysteine. O-Acetyl-L-serine + Thiosulfate <=> S-Sulfo-L-cysteine + Acetate (R03132, EC 2.5.1.144). Catalysed by S-sulfo-L-cysteine synthase (O-acetyl-L-serine-dependent): cysM (K6K13_04310).
L-Methionine S-oxide => L-Methionine. L-Methionine + Thioredoxin disulfide + H2O <=> L-Methionine S-oxide + Thioredoxin (R02025, EC 1.8.4.14). Catalysed by L-methionine (R)-S-oxide reductase: K6K13_11405.
(2R)-3-Sulfolactate <=> 3-Sulfopyruvate. (2R)-3-Sulfolactate + NAD+ <=> 3-Sulfopyruvate + NADH + H+ (R07136, EC 1.1.1.37). Catalysed by malate dehydrogenase: mdh (K6K13_03200).

Name of this pathway: Cysteine and methionine metabolism - Symbiopectobacterium purcellii
KEGG pathway sym00270
Class: Metabolism > Amino acid metabolism

Cysteine and methionine are sulfur-containing amino acids. Cysteine is synthesized from serine through different pathways in different organism groups. In bacteria and plants, cysteine is converted from serine (via acetylserine) by transfer of hydrogen sulfide. In animals, methionine-derived homocysteine is used as sulfur source and its condensation product with serine (cystathionine) is converted to cysteine. Cysteine is metabolized to pyruvate in multiple routes. Methionine is an essential amino acid, which animals cannot synthesize. In bacteria and plants, methionine is synthesized from aspartate. S-Adenosylmethionine (SAM), synthesized from methionine and ATP, is a methyl group donor in many important transfer reactions including DNA methylation for regulation of gene expression. SAM may also be used to regenerate methionine in the methionine salvage pathway.

Modules complete in this genome:
Cysteine biosynthesis, serine => cysteine (M00021)
Methionine salvage pathway (M00034)
Methionine biosynthesis, aspartate => homoserine => methionine (M00017)
